# Galactose metabolism - Roseovarius pelagicus
KEGG pathway rpel00052
Organism: Roseovarius pelagicus (Prokaryotes > Bacteria > Alphaproteobacteria > Roseovarius)
The steps and any description are KEGG's general ones. This genome's genes are matched to them by orthology.
Class: Metabolism > Carbohydrate metabolism

[Reactions]
  UDP-alpha-D-galactose <=> UDP-glucose. UDP-glucose <=> UDP-alpha-D-galactose (R00291, EC 5.1.3.2). Catalysed by UDP-glucose 4-epimerase: galE (N7U68_12805).
  D-Galactonate => 2-Dehydro-3-deoxy-D-galactonate. D-Galactonate <=> 2-Dehydro-3-deoxy-D-galactonate + H2O (R03033, EC 4.2.1.6). Catalysed by galactonate dehydratase: N7U68_11370, N7U68_19570.
  2-Dehydro-3-deoxy-D-galactonate => 2-Dehydro-3-deoxy-6-phospho-D-galactonate. ATP + 2-Dehydro-3-deoxy-D-galactonate <=> ADP + 2-Dehydro-3-deoxy-6-phospho-D-galactonate (R03387, EC 2.7.1.58). Catalysed by 2-dehydro-3-deoxygalactonokinase: N7U68_12450.
  alpha-D-Glucose <=> alpha-D-Glucose 6-phosphate. ATP + alpha-D-Glucose <=> ADP + alpha-D-Glucose 6-phosphate (R01786, EC 2.7.1.2). Catalysed by glucokinase: N7U68_08715.
  D-Glucose 1-phosphate <=> UDP-glucose. UTP + D-Glucose 1-phosphate <=> Diphosphate + UDP-glucose (R00289, EC 2.7.7.9). Catalysed by UTP--glucose-1-phosphate uridylyltransferase: galU (N7U68_12810).
  D-Glucose 1-phosphate <=> alpha-D-Glucose 6-phosphate (R00959, EC 5.4.2.2). Catalysed by phosphomannomutase / phosphoglucomutase: N7U68_10355.
